Ornithine biosynthesis

Organism: Corchorus olitorius
Source: Plant Reactome R-COL-1119539; GO: L-ornithine biosynthetic process (GO:0006592)

Inferred computationally, by protein orthology, from the curated rice pathway; names of forms and residue numbers follow that pathway's proteins.

Parent pathway: Amino acid biosynthesis

Steps, following the curated links (steps without a link are placed after those that make their inputs):

1. Conversion of L-Glu to N-acetyl-L-ornithine
Reaction: L-Glu + N-acetyl-L-glutamate 5-semialdehyde => N-acetyl-L-ornithine + 2OG
Compartment: plastid stroma
Enzyme or catalyst: A0A1R3K3D3, aspartate-semialdehyde dehydrogenase (NADP+) activity (EC 1.2.1.11)
Where:
  L-Glu = L-glutamate(1-)
  N-acetyl-L-glutamate 5-semialdehyde = 2-acetamido-5-oxopentanoic acid
  N-acetyl-L-ornithine = N(2)-acetyl-L-ornithine
  2OG = 2-oxoglutarate(2-)
Next: step 2

2. Synthesis of L-Ornithine catalyzed by deacetylase
Reaction: N-acetyl-L-ornithine + H2O => L-Orn + CH3COO-
Compartment: plastid stroma
Enzyme or catalyst: A0A1R3JEF0, acetylornithine deacetylase activity (EC 3.5.1.16)
Where:
  L-Orn = L-ornithinium(1+)
  CH3COO- = acetic acid
Leads on, in another pathway, to: ornithine carbamoyltransferase (in Proline biosynthesis V (from arginine)); Conversion of L-Ornithine to L-citrulline (in Arginine biosynthesis); ornithine carbamoyltransferase (L-ornithine to L-citrulline) (in Citrulline biosynthesis)

3. Conversion of NAcGlu to N-acetylglutamyl phosphate
Reaction: NAcGlu + ATP => N-acetylglutamyl-phosphate + ADP
Compartment: plastid stroma
Enzyme or catalyst: A0A1R3JMX6, acetylglutamate kinase activity (EC 2.7.2.8)
Where:
  NAcGlu = N-acetyl-L-glutamic acid
  N-acetylglutamyl-phosphate = N-acetyl-L-gamma-glutamyl phosphate

Members (3): A0A1R3JEF0, A0A1R3JMX6, A0A1R3K3D3